A KEGG organism pathway
Organism: Candidatus Mycobacterium wuenschmannii (Prokaryotes > Bacteria > Actinomycetota > Mycobacterium)
Projected from a reference pathway through KEGG orthologs, so not all of it need apply to this organism.

[Genes]
arc (PT015_06710): proteasome ATPase [K13527]
prcA (PT015_06685): proteasome subunit alpha [K03432; EC 3.4.25.1]
prcB (PT015_06690): proteasome subunit beta [K03433; EC 3.4.25.1]

The pathway described above: Proteasome - Candidatus Mycobacterium wuenschmannii
KEGG pathway mwu03050
Class: Genetic Information Processing > Folding, sorting and degradation
